tRNA modification in Crossiella CA-258035

Genome GCF_030064675.1 (Actinomycetota); 32 of 67 orthologous groups present.

- DusA, tRNA-dihydrouridine synthase (COG0042; EC 1.3.1.91): N8J89_RS39940 (WP_283662042.1, 377 aa)
  (1) 5,6-dihydrouridine(20) in tRNA + NADP(+) = uridine(20) in tRNA + NADPH + H(+). (2) 5,6-dihydrouridine(20) in tRNA + NAD(+) = uridine(20) in tRNA + NADH + H(+)
- MiaA, tRNA A37 N6-isopentenylltransferase MiaA (COG0324; EC 2.5.1.75): N8J89_RS09895 (WP_283664030.1, 300 aa)
  adenosine(37) in tRNA + dimethylallyl diphosphate = N(6)-dimethylallyladenosine(37) in tRNA + diphosphate
- MiaB, tRNA A37 methylthiotransferase MiaB (COG0621; EC 2.8.4.3): N8J89_RS09855 (WP_283664024.1, 492 aa), N8J89_RS32990 (WP_283660891.1, 481 aa)
  N(6)-dimethylallyladenosine(37) in tRNA + (sulfur carrier)-SH + AH2 + 2 S-adenosyl-L-methionine = 2-methylsulfanyl-N(6)-dimethylallyladenosine(37) in tRNA + (sulfur carrier)-H + 5'-deoxyadenosine + L-methionine + A + S-adenosyl-L-homocysteine + 2 H(+)
- TsaB, tRNA A37 threonylcarbamoyladenosine modification protein TsaB (COG1214): N8J89_RS38100 (WP_283661757.1, 227 aa)
- TsaC, tRNA A37 threonylcarbamoyladenosine synthetase subunit TsaC/SUA5/YrdC (COG0009; EC 2.7.7.87): N8J89_RS21475 (WP_283658780.1, 194 aa), N8J89_RS35250 (WP_283661265.1, 216 aa)
  L-threonine + hydrogencarbonate + ATP = L-threonylcarbamoyladenylate + diphosphate + H2O
- TsaD, tRNA A37 threonylcarbamoyltransferase TsaD (COG0533; EC 2.3.1.234): N8J89_RS38090 (WP_283661755.1, 345 aa)
  L-threonylcarbamoyladenylate + adenosine(37) in tRNA = N(6)-L-threonylcarbamoyladenosine(37) in tRNA + AMP + H(+)
- TsaE, tRNA A37 threonylcarbamoyladenosine biosynthesis protein TsaE (COG0802): N8J89_RS38110 (WP_283661759.1, 157 aa)
- Trm11, tRNA G10 N-methylase Trm11 (COG1041; EC 2.1.1.214): N8J89_RS03690 (WP_283662946.1, 303 aa), N8J89_RS10510 (WP_283664141.1, 345 aa)
  guanosine(10) in tRNA + S-adenosyl-L-methionine = N(2)-methylguanosine(10) in tRNA + S-adenosyl-L-homocysteine + H(+)
- TrmB, tRNA G46 N7-methylase TrmB (COG0220; EC 2.1.1.33): N8J89_RS39645 (WP_283661986.1, 215 aa), N8J89_RS41210 (WP_283662263.1, 240 aa)
  guanosine(46) in tRNA + S-adenosyl-L-methionine = N(7)-methylguanosine(46) in tRNA + S-adenosyl-L-homocysteine
- TrmD, tRNA G37 N-methylase TrmD (COG0336; EC 2.1.1.228): N8J89_RS33835 (WP_283661032.1, 252 aa)
  guanosine(37) in tRNA + S-adenosyl-L-methionine = N(1)-methylguanosine(37) in tRNA + S-adenosyl-L-homocysteine + H(+)
- MnmA, tRNA U34 2-thiouridine synthase MnmA/TrmU, contains the PP-loop ATPase domain (COG0482; EC 2.8.1.13): N8J89_RS34610 (WP_283661154.1, 365 aa)
  S-sulfanyl-L-cysteinyl-[protein] + uridine(34) in tRNA + AH2 + ATP = 2-thiouridine(34) in tRNA + L-cysteinyl-[protein] + A + AMP + diphosphate + H(+)
- PcnB, tRNA nucleotidyltransferase/poly(A) polymerase (COG0617; EC 2.7.7.72): N8J89_RS41595 (WP_283662328.1, 493 aa)
  a tRNA precursor + 2 CTP + ATP = a tRNA with a 3' CCA end + 3 diphosphate
- QueC, 7-cyano-7-deazaguanine synthase (queuosine biosynthesis) (COG0603; EC 6.3.4.20): N8J89_RS05575 (WP_283663282.1, 236 aa)
  7-carboxy-7-carbaguanine + NH4(+) + 2 ATP = 7-cyano-7-carbaguanine + 2 AMP + 2 diphosphate + 2 H(+)
- QueD, 6-pyruvoyl-tetrahydropterin synthase (COG0720; EC 4.1.2.50): N8J89_RS05565 (WP_283663280.1, 118 aa), N8J89_RS25695 (WP_283666247.1, 132 aa)
  7,8-dihydroneopterin 3'-triphosphate + H2O = 6-carboxy-5,6,7,8-tetrahydropterin + triphosphate + acetaldehyde + 2 H(+)
- QueE, 7-carboxy-7-deazaguanine synthase NrdG/QueE (COG0602; EC:4.3.99.3): N8J89_RS05570 (WP_283663281.1, 211 aa)
  6-carboxy-5,6,7,8-tetrahydropterin + H(+) = 7-carboxy-7-carbaguanine + NH4(+)
- QueG, Epoxyqueuosine reductase QueG (queuosine biosynthesis) (COG1600; EC 1.17.99.6): N8J89_RS29880 (WP_283660335.1, 355 aa)
  epoxyqueuosine(34) in tRNA + AH2 = queuosine(34) in tRNA + A + H2O
- Gcd14, tRNA A58 N-methylase Trm61 (COG2519; EC 2.1.1.220): N8J89_RS27685 (WP_283659940.1, 276 aa)
  adenosine(58) in tRNA + S-adenosyl-L-methionine = N(1)-methyladenosine(58) in tRNA + S-adenosyl-L-homocysteine + H(+)
- SpoU, tRNA G18 (ribose-2'-O)-methylase SpoU (COG0566; EC 2.1.1.34): N8J89_RS02005 (WP_283662657.1, 321 aa), N8J89_RS02825 (WP_283662796.1, 268 aa), N8J89_RS04925 (WP_252484254.1, 252 aa), N8J89_RS11875 (WP_283666145.1, 284 aa), N8J89_RS40485 (WP_283662137.1, 216 aa)
  guanosine(18) in tRNA + S-adenosyl-L-methionine = 2'-O-methylguanosine(18) in tRNA + S-adenosyl-L-homocysteine + H(+)
- TadA, tRNA(Arg) A34 adenosine deaminase TadA (COG0590; EC 3.5.4.33): N8J89_RS01080 (WP_283666048.1, 146 aa), N8J89_RS19900 (WP_283665877.1, 138 aa), N8J89_RS23425 (WP_283666232.1, 142 aa)
  adenosine(34) in tRNA + H2O + H(+) = inosine(34) in tRNA + NH4(+)
- RluF, tRNA(Tyr)-35 pseudouridylate synthase RluF (COG1187): N8J89_RS31740 (WP_252482099.1, 246 aa)
- Thg1, tRNA(His) 5'-end guanylyltransferase (COG4021; EC 2.7.7.79): N8J89_RS17915 (WP_283665500.1, 257 aa)
  a 5'-end ribonucleotide-tRNA(His) + GTP + ATP + H2O = a 5'-end phospho-guanosine-ribonucleotide-tRNA(His) + AMP + 2 diphosphate + H(+)
- TilS, tRNA(Ile)-lysidine synthase TilS/MesJ or tRNA-C32 2-thiocytidine synthase TtcA (COG0037; EC 6.3.4.19;EC 2.8.1.-): N8J89_RS01725 (WP_283662612.1, 319 aa)
  cytidine(34) in tRNA(Ile2) + L-lysine + ATP = lysidine(34) in tRNA(Ile2) + AMP + diphosphate + H(+)
- Trm4, tRNA-C34 or C48 C5-methylase Trm4/Trm9 (COG0144; EC:2.1.1.229;EC 2.1.1.-): N8J89_RS28495 (WP_283660084.1, 476 aa)
  5-(carboxymethyl)uridine(34) in tRNA + S-adenosyl-L-methionine = 5-(2-methoxy-2-oxoethyl)uridine(34) in tRNA + S-adenosyl-L-homocysteine
- TrmA, tRNA/tmRNA/rRNA uracil-C5-methylase, TrmA/RlmC/RlmD family (COG2265; EC 2.1.1.35;EC 2.1.1.189;EC 2.1.1.190): N8J89_RS10755 (WP_283664182.1, 401 aa)
  uridine(54) in tRNA + S-adenosyl-L-methionine = 5-methyluridine(54) in tRNA + S-adenosyl-L-homocysteine + H(+); uridine(747) in 23S rRNA + S-adenosyl-L-methionine = 5-methyluridine(747) in 23S rRNA + S-adenosyl-L-homocysteine + H(+); uridine(1939) in 23S rRNA + S-adenosyl-L-methionine = 5-methyluridine(1939) in 23S rRNA + S-adenosyl-L-homocysteine + H(+)
- CmoB, tRNA-U34 carboxymethyltransferase CmoB (COG0500; EC 2.5.1.-): N8J89_RS31660 (WP_283660659.1, 233 aa)
- CmoM, tRNA-U34 5-carboxymethoxyuridine methylase CmoM (COG2227; EC:2.1.1.-): N8J89_RS01865 (WP_283662632.1, 245 aa), N8J89_RS02945 (WP_283662818.1, 600 aa), N8J89_RS11690 (WP_283666142.1, 214 aa), N8J89_RS12145 (WP_283664435.1, 3157 aa), N8J89_RS12300 (WP_283664463.1, 233 aa), N8J89_RS12665 (WP_283664531.1, 183 aa), N8J89_RS13500 (WP_283664688.1, 204 aa), N8J89_RS16550 (WP_283665241.1, 221 aa), N8J89_RS18125 (WP_283665541.1, 206 aa), N8J89_RS21500 (WP_283658785.1, 272 aa), N8J89_RS24435 (WP_283659334.1, 208 aa), N8J89_RS28345 (WP_283660056.1, 615 aa), N8J89_RS32935 (WP_283660882.1, 239 aa), N8J89_RS34660 (WP_283661164.1, 248 aa), N8J89_RS36060 (WP_283661407.1, 285 aa), N8J89_RS36970 (WP_283661562.1, 193 aa), N8J89_RS37195 (WP_283661605.1, 462 aa)
- TapT, tRNA-U47 aminocarboxypropyltransferase TapT (COG1187; EC:2.5.1.25): N8J89_RS31740 (WP_252482099.1, 246 aa)
  a uridine in tRNA + S-adenosyl-L-methionine = a 3-[(3S)-3-amino-3-carboxypropyl]uridine in tRNA + S-methyl-5'-thioadenosine + H(+)
- TrmN6, tRNA1(Val) A37 N6-methylase TrmN6 (COG4123; EC 2.1.1.223): N8J89_RS35760 (WP_283661358.1, 372 aa)
  adenosine(37) in tRNA1(Val) + S-adenosyl-L-methionine = N(6)-methyladenosine(37) in tRNA1(Val) + S-adenosyl-L-homocysteine + H(+)
- TrmR, tRNA 5-hydroxyU34 O-methylase TrmR/YrrM (COG4122; EC 2.1.1.-): N8J89_RS06520 (WP_283663449.1, 264 aa), N8J89_RS21825 (WP_283658844.1, 221 aa), N8J89_RS36695 (WP_283661517.1, 216 aa)
- Trm14, tRNA-G6 N2-methylase Trm14 (COG0116; EC 2.1.1.256): N8J89_RS15720 (WP_283665087.1, 345 aa)
  guanosine(6) in tRNA + S-adenosyl-L-methionine = N(2)-methylguanosine(6) in tRNA + S-adenosyl-L-homocysteine + H(+)
- TruA, tRNA-U38,U39,U40 pseudouridine synthase TruA (COG0101; EC 5.4.99.12): N8J89_RS38300 (WP_283661791.1, 286 aa)
  uridine(38/39/40) in tRNA = pseudouridine(38/39/40) in tRNA
- TruB, tRNA-U55 pseudouridine synthase TruB (COG0130; EC 5.4.99.25): N8J89_RS33135 (WP_283660912.1, 291 aa)
  uridine(55) in tRNA = pseudouridine(55) in tRNA
Not found in this genome: MiaE (COG4445), TcdA (COG1179), Bud32 (COG3642), Pcc1 (COG2892), MnmC (COG4121), MnmE (COG0486), MnmG (COG0445), QueA (COG0809), QueFC (COG0780), CCA1 (COG1746), Cgi121 (COG1617), Pus10 (COG1258), SEN2 (COG1676), SelU (COG2603), Tan1 (COG1818), Tgt (COG0343), TiaS (COG1571), TmcA (COG1444), TmcAL (COG1323), Trl1 (COG5324), Trm5 (COG2520), Trm7 (COG0293), TrmFO (COG1206), TrmJ (COG0565), Dcm (COG0270), TrmK (COG2384), TrmL (COG0219), TrmO (COG1720), TrmY (COG1901), Trm1 (COG1867), Trm10 (COG2419), TruD (COG0585), Tyw1 (COG0731), Tyw3 (COG1590),  (COG2117)
